Pathway: beta-Lactam resistance - Campylobacter californiensis
KEGG pathway ccaq01501
Organism: Campylobacter californiensis (Prokaryotes > Bacteria > Campylobacterota > Campylobacter)
Derived from the reference map by orthology, which does not show that the pathway is active here.
Class: Human Diseases > Drug resistance: antimicrobial

## Interactions and regulation (reference wiring, genes placed by orthology)
beta-Lactam antibiotics inhibits pbpA, mrdA, ftsI and the complex of cmeB/CCAL_0032 [acrB] + cmeA/CCAL_0033 [acrA] + cmeC.

## Genes
CCAL_0033: membrane fusion protein, multidrug efflux system [K03585]
cmeA (CCAL_0139): membrane fusion protein, multidrug efflux system [K03585]
ftsI (CCAL_1184): cell division protein FtsI (penicillin-binding protein 3) [K03587; EC 3.4.16.4]
pbpA (CCAL_1191): penicillin-binding protein 1A [K05366; EC 2.4.99.28, 3.4.16.4]
mrdA (CCAL_0532): penicillin-binding protein 2 [K05515; EC 3.4.16.4]
CCAL_0032: multidrug efflux pump [K18138]
cmeB (CCAL_0140): multidrug efflux pump [K18138]
cmeC (CCAL_0141): outer membrane protein, multidrug efflux system [K18139]
